Organism: Lonicera japonica
Source: MapMan bin assignment (PLAZA 5.0)

Feruroyl-coenzyme A transferase (10):
Lj1A1099G42, Lj1A1101G18, Lj1A1101T22, Lj1A1102T20, Lj5C93T6, Lj7A612T75, Lj8A135T101, Lj9A481T53, Lj9A57G12, Lj9A68T8

MapMan bin: Cell wall organisation > cutin and suberin > alkyl-hydrocinnamate biosynthesis
Identifier: 21.9.2
Parent bin: Cell wall organisation > cutin and suberin
Child terms with annotated genes: Cell wall organisation > cutin and suberin > alkyl-hydrocinnamate biosynthesis > feruroyl-coenzyme A transferase (10)
